Lipoprotein biosynthesis (diacylglyceryl transfer) in Salibacterium salarium

Class: Protein modification. Proteins placed by automatic annotation (unreviewed entries).

Member: phosphatidylglycerol--prolipoprotein diacylglyceryl transferase (EC 2.5.1.145). Genes: lgt (D7Z54_24370, A0A3R9P5H5), lgt (D7Z54_00365, A0A3R9PP07)
  L-cysteinyl-[prolipoprotein] + a 1,2-diacyl-sn-glycero-3-phospho-(1'-sn-glycerol) = an S-1,2-diacyl-sn-glyceryl-L-cysteinyl-[prolipoprotein] + sn-glycerol 1-phosphate + H(+) [RHEA:56712]
